One subsystem of AGORA2 Enterococcus faecalis PC1 1, a genome-scale metabolic model of Enterococcus faecalis PC1 1, version 2.01: 17 reactions and 15 genes.

- S-Adenosyl-L-methionine + zymosterol ⇌ S-Adenosyl-L-homocysteine + Fecosterol + H+ in the cytosol. S-Adenosyl-L-methionine:zymosterol C-methyltransferase, encoded by CUI_RS16155 or WP_002391804.1.
- S-Adenosyl-L-methionine + Cycloartenol ⇌ 24-Methylenecycloartanol + S-Adenosyl-L-homocysteine + H+ in the cytosol. S-Adenosyl-L-methionine: Cycloartenol Methyltransferase, encoded by CUI_RS16155 or WP_002391804.1.
- S-Adenosyl-L-methionine + Apigenin ⇌ Acacetin + S-Adenosyl-L-homocysteine + H+ in the cytosol. S-Adenosyl-L-methionine:5,7,4-trihydroxyflavone 4-O-methyltransferase, encoded by WP_002391607.1 or CUI_RS13145.
- Deoxylimonate + H2O ⇌ Deoxylimononic acid D-ring-lactone + H+ in the cytosol. Deoxylimonate A-ring-lactonohydrolase, encoded by CUI_RS15605.
- Caffeoyl-CoA + Pelargonidin 3,5-di-beta-D-glucoside ⇌ CoA + H+ + Pelargonidin 3-glucoside 5-caffeoylglucoside in the cytosol. hydroxycinnamoyl-CoA:anthocyanidin 3,5-diglucoside 5-O-glucoside-6-O-hydroxycinnamoyltransferase, encoded by CUI_RS08060.
- Caffeoyl-CoA + Delphinidin 3,5-diglucoside ⇌ CoA + Delphinidin 3-glucoside 5-caffoyl-glucoside + H+ in the cytosol. hydroxycinnamoyl-CoA:anthocyanidin 3,5-diglucoside 5-O-glucoside-6-O-hydroxycinnamoyltransferase, encoded by CUI_RS08060.
- 4-coumaroyl-CoA(4-) + Pelargonidin 3,5-di-beta-D-glucoside ⇌ Pelargonidin 3-O-beta-D-glucoside 5-O-(6-coumaroyl-beta-D-glucoside) + CoA in the cytosol. hydroxycinnamoyl-CoA:anthocyanidin 3,5-diglucoside 5-O-glucoside-6-O-hydroxycinnamoyltransferase, encoded by CUI_RS08060.
- 4-coumaroyl-CoA(4-) + Delphinidin 3,5-diglucoside ⇌ Delphinidin 3-O-beta-D-glucoside 5-O-(6-coumaroyl-beta-D-glucoside) + CoA in the cytosol. hydroxycinnamoyl-CoA:anthocyanidin 3,5-diglucoside 5-O-glucoside-6-O-hydroxycinnamoyltransferase, encoded by CUI_RS08060.
- Caffeoyl-CoA + Cyanin ⇌ Cyanidin 3-glucoside 5-caffeoylglucoside + CoA + H+ in the cytosol. hydroxycinnamoyl-CoA:anthocyanidin 3,5-diglucoside 5-O-glucoside-6-O-hydroxycinnamoyltransferase, encoded by CUI_RS08060.
- 4-coumaroyl-CoA(4-) + Cyanin ⇌ Cyanidin 3-O-beta-D-glucoside 5-O-(6-coumaroyl-beta-D-glucoside) + CoA in the cytosol. hydroxycinnamoyl-CoA:anthocyanidin 3,5-diglucoside 5-O-glucoside-6-O-hydroxycinnamoyltransferase, encoded by CUI_RS08060.
- NAD+ + (R)-Mandelate ⇌ Benzoylformate + H+ + NADH in the cytosol. (R)-mandelate:NAD+ 2-oxidoreductase, encoded by CUI_RS13390 or WP_002381968.1.
- H2O + NAD+ + (R)-(+)-Citronellal ⇌ Citronellate + 2 H+ + NADH in the cytosol. (R)-(+)-Citronellal:NAD+ Oxidoreductase, encoded by CUI_RS13390 or WP_002381968.1.
- H2O + NAD+ + (S)-3,7-Dimethyloct-6-enal ⇌ Citronellate + 2 H+ + NADH in the cytosol. (S)-(-)-Citronellal:NAD+ Oxidoreductase, encoded by WP_002381968.1 or CUI_RS13390.
- NADP+ + Thiomorpholine 3-carboxylate ⇌ 3,4-Dehydrothiomorpholine-3-carboxylate + H+ + NADPH in the cytosol. thiomorpholine-3-carboxylate:NADP+ 5,6-oxidoreductase, encoded by WP_002365723.1 or WP_002365529.1.
- NAD+ + Thiomorpholine 3-carboxylate ⇌ 3,4-Dehydrothiomorpholine-3-carboxylate + H+ + NADH in the cytosol. thiomorpholine-3-carboxylate:NAD+ 5,6-oxidoreductase, encoded by WP_002365723.1 or WP_002365529.1.
- Violaxanthin ⇌ Neoxanthin in the cytosol. violaxanthin-neoxanthin isomerase (epoxide-opening), encoded by WP_002359138.1 or WP_002356494.1 or CUI_RS13105 or WP_002364444.1 or WP_002364999.1.
- 9-cis-Neoxanthin ⇌ 9-cis-Violaxanthin in the cytosol. violaxanthin-neoxanthin isomerase (epoxide-opening), encoded by WP_002356494.1 or WP_002359138.1 or WP_002364999.1 or CUI_RS13105 or WP_002364444.1.

Subsystem: Flavonoid, isoflavonoid, and polyphenol metabolism